A KEGG organism pathway
Organism: Mesitornis unicolor (brown roatelo) (Eukaryotes > Animals > Birds > other Neoaves)
Derived from the reference map by orthology, which does not show that the pathway is active here.

Reactions:
* CMP-2-aminoethylphosphonate => Diacylglyceryl-2-aminoethylphosphonate. CMP-2-aminoethylphosphonate + 1,2-Diacyl-sn-glycerol <=> CMP + Diacylglyceryl-2-aminoethylphosphonate (R04920, EC 2.7.8.1). Catalysed by ethanolaminephosphotransferase: 104537405; choline/ethanolamine phosphotransferase: 104534848.
* N-Trimethyl-2-aminoethylphosphonate => CMP-N-trimethyl-2-aminoethylphosphonate. CTP + N-Trimethyl-2-aminoethylphosphonate <=> Diphosphate + CMP-N-trimethyl-2-aminoethylphosphonate (R02590, EC 2.7.7.15). Catalysed by choline-phosphate cytidylyltransferase: PCYT1A (104539406), PCYT1B (104547908).
* CMP-N-trimethyl-2-aminoethylphosphonate => Diacylglyceryl-N-trimethyl-2-aminoethylphosphonate. CMP-N-trimethyl-2-aminoethylphosphonate + 1,2-Diacyl-sn-glycerol <=> CMP + Diacylglyceryl-N-trimethyl-2-aminoethylphosphonate (R04922, EC 2.7.8.2). Catalysed by diacylglycerol cholinephosphotransferase: CHPT1 (104544545); choline/ethanolamine phosphotransferase: 104534848.

This pathway is Phosphonate and phosphinate metabolism - Mesitornis unicolor (brown roatelo).
KEGG pathway mui00440
Class: Metabolism > Metabolism of other amino acids
